A KEGG organism pathway
Organism: Pseudoalteromonas xiamenensis (Prokaryotes > Bacteria > other Gammaproteobacteria > Pseudoalteromonas)
The steps and any description are KEGG's general ones. This genome's genes are matched to them by orthology.

[Reaction sequence 1 (genes listed for only part of it)]
1. Acetyl-CoA <=> Acetoacetyl-CoA. 2 Acetyl-CoA <=> CoA + Acetoacetyl-CoA (R00238, EC 2.3.1.9). Catalysed by acetyl-CoA C-acetyltransferase: J5O05_01800.
2. Acetoacetyl-CoA + Acetyl-CoA => (S)-3-Hydroxy-3-methylglutaryl-CoA. Reaction R01978. No gene is listed for this step.
3. (S)-3-Hydroxy-3-methylglutaryl-CoA => Acetoacetate + Acetyl-CoA. (S)-3-Hydroxy-3-methylglutaryl-CoA <=> Acetyl-CoA + Acetoacetate (R01360, EC 4.1.3.4). Catalysed by hydroxymethylglutaryl-CoA lyase: J5O05_01830.
4. Acetoacetate <=> (R)-3-Hydroxybutanoate. (R)-3-Hydroxybutanoate + NAD+ <=> Acetoacetate + NADH + H+ (R01361, EC 1.1.1.30). Catalysed by 3-hydroxybutyrate dehydrogenase: J5O05_10760.
5. From the product of step 3: Acetoacetate => Acetone. Reaction R01366. No gene is listed for this step.

[Further reactions]
* Succinate semialdehyde => Succinate. Succinate semialdehyde + NAD+ + H2O <=> Succinate + NADH + H+ (R00713, EC 1.2.1.16). Catalysed by succinate-semialdehyde dehydrogenase / glutarate-semialdehyde dehydrogenase: J5O05_08360.
* Succinate semialdehyde => Succinate. Succinate semialdehyde + NADP+ + H2O <=> Succinate + NADPH + H+ (R00714, EC 1.2.1.16, 1.2.1.79). Catalysed by succinate-semialdehyde dehydrogenase / glutarate-semialdehyde dehydrogenase: J5O05_08360.
* Acetoacetate <=> Acetoacetyl-CoA. Succinyl-CoA + Acetoacetate <=> Succinate + Acetoacetyl-CoA (R00410, EC 2.8.3.5). Catalysed by 3-oxoacid CoA-transferase subunit A: J5O05_01835; 3-oxoacid CoA-transferase subunit B: J5O05_01840, J5O05_10770.
* Succinate <=> Fumarate. Quinone + Succinate <=> Hydroquinone + Fumarate (R02164, EC 1.3.5.1). Catalysed by succinate dehydrogenase flavoprotein subunit: sdhA (J5O05_00575); succinate dehydrogenase iron-sulfur subunit: J5O05_00580; succinate dehydrogenase cytochrome b subunit: sdhC (J5O05_00565); succinate dehydrogenase membrane anchor subunit: sdhD (J5O05_00570).
* Pyruvate => (S)-2-Acetolactate. (S)-2-Acetolactate + CO2 <=> 2 Pyruvate (R00226, EC 2.2.1.6). Catalysed by acetolactate synthase I/II/III large subunit: J5O05_12380, J5O05_20210; acetolactate synthase I/III small subunit: ilvN (J5O05_20205); acetolactate synthase II small subunit: ilvM (J5O05_12385).
* Crotonoyl-CoA => Butanoyl-CoA. Butanoyl-CoA + NAD+ <=> Crotonoyl-CoA + NADH + H+ (R01171, EC 1.3.1.44). Catalysed by enoyl-[acyl-carrier protein] reductase / trans-2-enoyl-CoA reductase (NAD+): J5O05_13280.
* Crotonoyl-CoA <=> (S)-3-Hydroxybutanoyl-CoA. (S)-3-Hydroxybutanoyl-CoA <=> Crotonoyl-CoA + H2O (R03026, EC 4.2.1.17). Catalysed by 3-hydroxyacyl-CoA dehydrogenase / enoyl-CoA hydratase / 3-hydroxybutyryl-CoA epimerase: fadJ (J5O05_03865).
* (S)-3-Hydroxybutanoyl-CoA <=> Acetoacetyl-CoA. (S)-3-Hydroxybutanoyl-CoA + NAD+ <=> Acetoacetyl-CoA + NADH + H+ (R01975, EC 1.1.1.35). Catalysed by 3-hydroxyacyl-CoA dehydrogenase / enoyl-CoA hydratase / 3-hydroxybutyryl-CoA epimerase: fadJ.
* (S)-3-Hydroxybutanoyl-CoA <=> (R)-3-Hydroxybutanoyl-CoA (R03276, EC 5.1.2.3). Catalysed by 3-hydroxyacyl-CoA dehydrogenase / enoyl-CoA hydratase / 3-hydroxybutyryl-CoA epimerase: fadJ.
* (R)-3-Hydroxybutanoyl-CoA <=> Acetoacetyl-CoA. (R)-3-Hydroxybutanoyl-CoA + NADP+ <=> Acetoacetyl-CoA + NADPH + H+ (R01977, EC 1.1.1.36). Catalysed by acetoacetyl-CoA reductase: J5O05_13385.
* (R)-3-Hydroxybutanoyl-CoA <=> Poly-beta-hydroxybutyrate. n (R)-3-Hydroxybutanoyl-CoA <=> Poly-beta-hydroxybutyrate + n CoA (R04254, EC 2.3.1.304). Catalysed by poly[(R)-3-hydroxyalkanoate] polymerase subunit PhaC: phaC (J5O05_13395).
* Glutaconyl-1-CoA => Crotonoyl-CoA. Glutaconyl-1-CoA <=> Crotonoyl-CoA + CO2 (R03028, EC 1.3.8.6, 7.2.4.5). Catalysed by carboxybiotin decarboxylase: J5O05_05615.

[Compounds on the reference map, across all species]
Pyruvate; Acetyl-CoA; L-Glutamate; 2-Oxoglutarate; Succinate; Succinyl-CoA; Fumarate; Methanol; Butanoyl-CoA; Acetoacetate; Acetone; Succinate semialdehyde; Butanoic acid; Acetoacetyl-CoA; 4-Aminobutanoate; (S)-3-Hydroxy-3-methylglutaryl-CoA; (R)-Malate; Diacetyl; (R)-Acetoin; Crotonoyl-CoA; 4-Hydroxybutanoic acid; (R)-3-Hydroxybutanoate; (S)-3-Hydroxybutanoyl-CoA; Maleic acid; Butanal; (S)-Acetoin; Propan-2-ol; Vinylacetyl-CoA; Glutaconyl-1-CoA; Butanoylphosphate; 2-Hydroxyglutarate; (R,R)-Butane-2,3-diol; (S,S)-Butane-2,3-diol; 2-Hydroxyglutaryl-CoA; (R)-3-Hydroxybutanoyl-CoA; (R)-3-((R)-3-Hydroxybutanoyloxy)butanoate; (S)-2-Acetolactate; 1-Butanol; Poly-beta-hydroxybutyrate; 3-Butynoate; 3-Butyn-1-al; 3-Butyn-1-ol; 4-Hydroxybutyryl-CoA; Methyl acetate; meso-2,3-Butanediol; Propane; Butane

This pathway is Butanoate metabolism - Pseudoalteromonas xiamenensis.
KEGG pathway pxi00650
Class: Metabolism > Carbohydrate metabolism

[Related pathways]
* Glycolysis / Gluconeogenesis; Citrate cycle (TCA cycle); Alanine, aspartate and glutamate metabolism; Arginine and proline metabolism; Pyruvate metabolism; Vitamin B6 metabolism
